Pathway: Fanconi anemia pathway - Calliphora vicina (urban bluebottle blowfly)
KEGG pathway cvj03460
Organism: Calliphora vicina (urban bluebottle blowfly) (Eukaryotes > Animals > Insects > Diptera)
The steps and any description are KEGG's general ones. This genome's genes are matched to them by orthology.
Only part of this genome's gene assignments is listed here.
Class: Genetic Information Processing > Replication and repair

## Interactions and regulation (reference wiring, genes placed by orthology)
- mei-41 phosphorylates Fancm and FANCI.
- 135961062 [WDR48] inhibits Fancl.
- 135963634 [TELO2] activates mei-41.
- The complex of Fancm + Fancl ubiquitinates FANCI and Fancd2.
- The complex of Blm/135953111 [BLM] + Top3alpha/Top3beta binds Fancm and RpA-70/RPA3.

## Genes
- DNApol-zeta (135960967): DNA polymerase zeta [K02350; EC 2.7.7.7]
- Top3alpha (135950318): DNA topoisomerase III [K03165; EC 5.6.2.1]
- Top3beta (135956685): DNA topoisomerase III [K03165; EC 5.6.2.1]
- DNApol-eta (135955246): DNA polymerase eta [K03509; EC 2.7.7.7]
- PolI (135964002): DNA polymerase iota [K03510; EC 2.7.7.7]
- Rev1 (135955787): DNA repair protein REV1 [K03515; EC 2.7.7.-]
- spn-A (135963477): DNA repair protein RAD51 [K04482]
- mei-41 (135956284): serine/threonine-protein kinase ATR [K06640; EC 2.7.11.1]
- RpA-70 (135964063): replication factor A1 [K07466]
- Mlh1 (135960237): DNA mismatch repair protein MLH1 [K08734]
- 135963145: crossover junction endonuclease MUS81 [K08991; EC 3.1.22.-]
- Fancl (135952500): E3 ubiquitin-protein ligase FANCL [K10606; EC 2.3.2.27]
- RPA3 (135951416): replication factor A3 [K10740]
- mei-9 (135958027): DNA excision repair protein ERCC-4 [K10848; EC 3.1.-.-]
- Ercc1 (135957199): DNA excision repair protein ERCC-1 [K10849]
- Pms2 (135959947): DNA mismatch repair protein PMS2 [K10858]
- spn-D (135948949): RAD51-like protein 2 [K10870]
- Fancd2 (135963629): fanconi anemia group D2 protein [K10891]
- FANCI (135961718): fanconi anemia group I protein [K10895]
- Fancm (135961918): fanconi anemia group M protein [K10896]
- 135953111: bloom syndrome protein [K10901; EC 5.6.2.4]
- Blm (135953186): bloom syndrome protein [K10901; EC 5.6.2.4]
- 135963634: telomere length regulation protein [K11137]
- MED31 (135962143): structure-specific endonuclease subunit SLX1 [K15078; EC 3.6.1.-]
- 135961062: WD repeat-containing protein 48 [K15361]
